Organism: Homo sapiens
Modification: phosphorylation
Evidence: text mining, prediction, high-throughput screens or automatic expansion of pathway diagrams; not curated as such by hand; the effect may be indirect

Proteins and sites reported downstream:
1. NOS3: Ser1177 [REACH; PMID 32173345]

Upstream protein: NRGN
Protein name: Neurogranin